Organism: Pajaroellobacter abortibovis. Proteins placed by automatic annotation (unreviewed entries).

Member: 6-carboxytetrahydropterin synthase (EC 4.1.2.50). Genes: BCY86_00420 (A0A1L6MV22)
  7,8-dihydroneopterin 3'-triphosphate + H2O = 6-carboxy-5,6,7,8-tetrahydropterin + triphosphate + acetaldehyde + 2 H(+) [RHEA:27966]
Member: 7-carboxy-7-deazaguanine synthase (EC 4.3.99.3). Genes: queE (BCY86_08475, A0A1L6MZ45)
  6-carboxy-5,6,7,8-tetrahydropterin + H(+) = 7-carboxy-7-carbaguanine + NH4(+) [RHEA:27974]

Pathway: 7-cyano-7-deazaguanine biosynthesis (purine metabolism) in Pajaroellobacter abortibovis.
